Ubiquinone biosynthesis in Candidatus Saccharimonadaceae bacterium ML1

Genome GCA_030253535.1 (Other_Bacteria); 2 of 9 orthologous groups present.

- UbiA, 4-hydroxybenzoate polyprenyltransferase (COG0382; EC 2.5.1.39): SEML1_0866 (WIO46461.1, 349 aa)
  an all-trans-polyprenyl diphosphate + 4-hydroxybenzoate = a 4-hydroxy-3-(all-trans-polyprenyl)benzoate + diphosphate
- AarF, Probable protein kinase of UbiI (COG0661): SEML1_0816 (WIO46413.1, 483 aa)
Not found in this genome: UbiC (COG3161), UbiD (COG0043), UbiX (COG0163), UbiH (COG0654), UbiG (COG2227), COQ7 (COG2941), COQ4 (COG5031)
